Guanine degradation in Natranaerovirga hydrolytica

Class: Purine metabolism. Proteins placed by automatic annotation (unreviewed entries).

Sub-pathway: xanthine from guanine
Step 1 of 1: guanine deaminase (EC 3.5.4.3). Genes: EDC19_0162 (A0A4R1MYS7)
  guanine + H2O + H(+) = xanthine + NH4(+) [RHEA:14665]
